Butanoate metabolism in Pirellula staleyi DSM 6068
Subsystem of AGORA2 Pirellula staleyi DSM 6068, a genome-scale metabolic model of Pirellula staleyi DSM 6068, version 2.01. It holds 3 reactions and 4 genes.
Reactions are grouped by the subsystem they have in other AGORA2 strains.

reaction | equation | compartment | EC | gene rule | PMID
(S)-3-Hydroxybutanoyl-coa[c] 3-epimerase | (S)-3-hydroxybutanoyl-CoA(4-) <-> (R)-3-hydroxybutanoyl-CoA(4-) | cytoplasm | 5.1.2.3 | PSTA_RS09255 | -
acyl-CoA dehydrogenase (butanoyl-CoA) | crotonoyl-CoA(4-) + H+ + NADH <-> Butanoyl-CoA + NAD+ | cytoplasm | 1.3.8.1 | PSTA_RS04910 or PSTA_RS17985 | -
malate decarboxylating oxidoreductase (decarboxylating) | D-Malate + NAD+ -> CO2 + NADH + Pyruvate | cytoplasm | 1.1.1.83 | PSTA_RS18425 and PSTA_RS18425 | -